# Tyrosine metabolism - Pseudomonas extremorientalis 1502IPR-01
KEGG pathway pext00350
Organism: Pseudomonas extremorientalis 1502IPR-01
The steps and any description are KEGG's general ones. This genome's genes are matched to them by orthology.
Only part of this genome's gene assignments is listed here.
Class: Metabolism > Amino acid metabolism

Reactions
* L-Tyrosine <=> 3-(4-Hydroxyphenyl)pyruvate. L-Tyrosine + 2-Oxoglutarate <=> 3-(4-Hydroxyphenyl)pyruvate + L-Glutamate (R00734, EC 2.6.1.9). Catalysed by histidinol-phosphate aminotransferase: hisC (LUU92_04695), hisC (LUU92_08540).
* 4-Maleylacetoacetate <=> 4-Fumarylacetoacetate (R03181, EC 5.2.1.2). Catalysed by maleylacetoacetate isomerase: maiA (LUU92_05420).
* 4-Fumarylacetoacetate => Acetoacetate + Fumarate. Acetoacetate + Fumarate <=> 4-Fumarylacetoacetate + H2O (R01364, EC 3.7.1.2). Catalysed by fumarylacetoacetase: fahA (LUU92_05415).
